Cholesterol metabolism in Balearica regulorum gibbericeps

Class: Steroid metabolism. Proteins placed by automatic annotation (unreviewed entries).

Member: adrenodoxin-NADP(+) reductase (EC 1.18.1.6). Genes: N312_06989 (A0A087VMK6)
  2 reduced [adrenodoxin] + NADP(+) + H(+) = 2 oxidized [adrenodoxin] + NADPH [RHEA:42312]
Other members. Genes: N312_07716 (A0A087V2H5), N312_13160 (A0A087VF78)
